A KEGG organism pathway
Organism: Neisseria gonorrhoeae NCCP11945 (Prokaryotes > Bacteria > Betaproteobacteria > Neisseria)
Genes are placed on KEGG's reference pathway by orthology. The organism may not use every step.

Genes
NGK_2450: preprotein translocase SECY subunit [K03076]
NGK_0022: putative protein-export protein [K03075]
NGK_0318: protein export protein SecD [K03072]
NGK_0319: protein export protein SecF [K03074]
NGK_0317: Conserved hypothetical protein [K03210]
NGK_2658: Inner membrane protein oxaA [K03217]
NGK_0792: translocase [K03070; EC 7.4.2.8]
NGK_0161: export protein SecB [K03071]
NGK_2098: Signal recognition particle signal sequence binding protein Ffh [K03106; EC 3.6.5.4]
NGK_2171: putative signal recognition particle protein [K03110]
NGK_0237: Sec-independent protein translocase protein tatA/E-like protein [K03116]
NGK_0236: Sec-independent protein translocase protein tatB-like protein [K03117]
NGK_0235: Sec-independent protein translocase component [K03118]
NGK_0500: Lep [K03100; EC 3.4.21.89]
NGK_0105: signal peptidase II [K03101; EC 3.4.23.36]

Name of this pathway: Protein export - Neisseria gonorrhoeae NCCP11945
KEGG pathway ngk03060
Class: Genetic Information Processing > Folding, sorting and degradation
